16bestgem Pylaiella littoralis: D-sorbitol degradation I
Organism: Pylaiella littoralis
3 reactions and 5 genes.

1. D-sorbitol 2-dehydrogenase (RXN-7644)
   D-sorbitol + NAD+ <=> keto-D-fructose + NADH + H+  (cytosol)
   Genes: P_littoralis_Contig30_152_3

2. RXN-14515
   keto-D-fructose => β-D-fructofuranose  (cytosol)

3. ATP:D-fructose 6-phosphotransferase (FRUCTOKINASE-RXN)
   β-D-fructofuranose + ATP => H+ + β-D-fructofuranose 6-phosphate + ADP  (cytosol)
   Genes: (P_littoralis_Contig57_54_1) or (P_littoralis_Contig30_113_1) or (P_littoralis_Contig21_196_1) or (P_littoralis_Contig54_106_1)